Cell Envelope Biosynthesis in Methylocapsa acidiphila B2
Subsystem of EMBL GEMs Methylocapsa acidiphila B2, a genome-scale metabolic model of Methylocapsa acidiphila B2. It holds 124 reactions and 43 genes.
The model file names no subsystems; reactions are grouped by the subsystem or pathway that their identifiers have in BiGG, VMH, KEGG or MetaCyc, so a group may be only a fragment of its pathway.

- Acetoacetyl-ACP + H+ + NADPH ⇌ (3R)-3-Hydroxyacyl-[acyl-carrier protein] + NADP+ in the cytosol. 3-oxoacyl-[acyl-carrier-protein] reductase (n-C4:0) (EC 1.1.1.100), encoded by WP_026606002.1 or WP_026606571.1 or WP_026608305.1 or WP_036255469.1.
- (3R)-3-Hydroxyacyl-[acyl-carrier protein] → But-2-enoyl-[acyl-carrier protein] + H2O in the cytosol. 3-hydroxyacyl-[acyl-carrier-protein] dehydratase (n-C4:0) (EC 4.2.1.58), encoded by WP_026607601.1 or WP_026608263.1.
- But-2-enoyl-[acyl-carrier protein] + H+ + NADH → Butyryl-ACP (n-C4:0ACP) + NAD+ in the cytosol. Enoyl-[acyl-carrier-protein] reductase (NADH) (n-C4:0) (EC 2.3.1.-), encoded by WP_026606214.1 or WP_026606564.1 or WP_051335696.1.
- Butyryl-ACP (n-C4:0ACP) + H+ + Malonyl-[acyl-carrier protein] → 3-Oxohexanoyl-[acyl-carrier protein] + Acyl carrier protein + CO2 in the cytosol. 3-oxoacyl-[acyl-carrier-protein] synthase (n-C6:0) (EC 2.3.1.86), encoded by WP_026606004.1 or WP_026607299.1 or WP_026608262.1 or WP_051335674.1.
- 3-Oxohexanoyl-[acyl-carrier protein] + H+ + NADPH ⇌ (R)-3-Hydroxyhexanoyl-[acyl-carrier protein] + NADP+ in the cytosol. 3-oxoacyl-[acyl-carrier-protein] reductase (n-C6:0) (EC 2.3.1.86), encoded by WP_026606002.1 or WP_026606571.1 or WP_026608305.1 or WP_036255469.1.
- (R)-3-Hydroxyhexanoyl-[acyl-carrier protein] → H2O + Trans-Hex-2-enoyl-[acyl-carrier protein] in the cytosol. 3-hydroxyacyl-[acyl-carrier-protein] dehydratase (n-C6:0) (EC 4.2.1.59), encoded by WP_026607601.1 or WP_026608263.1.
- H+ + NADH + Trans-Hex-2-enoyl-[acyl-carrier protein] → Hexanoyl-ACP (n-C6:0ACP) + NAD+ in the cytosol. Enoyl-[acyl-carrier-protein] reductase (NADH) (n-C6:0) (EC 2.3.1.-), encoded by WP_026606214.1 or WP_026606564.1 or WP_051335696.1.
- H+ + Hexanoyl-ACP (n-C6:0ACP) + Malonyl-[acyl-carrier protein] → 3-Oxooctanoyl-[acyl-carrier protein] + Acyl carrier protein + CO2 in the cytosol. 3-oxoacyl-[acyl-carrier-protein] synthase (n-C8:0) (EC 2.3.1.86), encoded by WP_026606004.1 or WP_026607299.1 or WP_026608262.1 or WP_051335674.1.
- 3-Oxooctanoyl-[acyl-carrier protein] + H+ + NADPH ⇌ (R)-3-Hydroxyoctanoyl-[acyl-carrier protein] + NADP+ in the cytosol. 3-oxoacyl-[acyl-carrier-protein] reductase (n-C8:0) (EC 2.3.1.86), encoded by WP_026606002.1 or WP_026606571.1 or WP_026608305.1 or WP_036255469.1.
- (R)-3-Hydroxyoctanoyl-[acyl-carrier protein] → H2O + Trans-Oct-2-enoyl-[acyl-carrier protein] in the cytosol. 3-hydroxyacyl-[acyl-carrier-protein] dehydratase (n-C8:0) (EC 4.2.1.59), encoded by WP_026607601.1 or WP_026608263.1.
- H+ + NADH + Trans-Oct-2-enoyl-[acyl-carrier protein] → NAD+ + Octanoyl-ACP (n-C8:0ACP) in the cytosol. Enoyl-[acyl-carrier-protein] reductase (NADH) (n-C8:0) (EC 2.3.1.-), encoded by WP_026606214.1 or WP_026606564.1 or WP_051335696.1.
- H+ + Malonyl-[acyl-carrier protein] + Octanoyl-ACP (n-C8:0ACP) → 3-Oxodecanoyl-[acyl-carrier protein] + Acyl carrier protein + CO2 in the cytosol. 3-oxoacyl-[acyl-carrier-protein] synthase (n-C10:0) (EC 2.3.1.86), encoded by WP_026606004.1 or WP_026607299.1 or WP_026608262.1 or WP_051335674.1.
- 3-Oxodecanoyl-[acyl-carrier protein] + H+ + NADPH ⇌ (R)-3-Hydroxydecanoyl-[acyl-carrier protein] + NADP+ in the cytosol. 3-oxoacyl-[acyl-carrier-protein] reductase (n-C10:0) (EC 2.3.1.86), encoded by WP_026606002.1 or WP_026606571.1 or WP_026608305.1 or WP_036255469.1.
- (R)-3-Hydroxydecanoyl-[acyl-carrier protein] → H2O + Trans-Dec-2-enoyl-[acyl-carrier protein] in the cytosol. 3-hydroxyacyl-[acyl-carrier-protein] dehydratase (n-C10:0) (EC 4.2.1.59), encoded by WP_026607601.1 or WP_026608263.1.
- H+ + NADH + Trans-Dec-2-enoyl-[acyl-carrier protein] → Decanoyl-ACP (n-C10:0ACP) + NAD+ in the cytosol. Enoyl-[acyl-carrier-protein] reductase (NADH) (n-C10:0) (EC 2.3.1.-), encoded by WP_026606214.1 or WP_026606564.1 or WP_051335696.1.
- Decanoyl-ACP (n-C10:0ACP) + H+ + Malonyl-[acyl-carrier protein] → 3-Oxododecanoyl-[acyl-carrier protein] + Acyl carrier protein + CO2 in the cytosol. 3-oxoacyl-[acyl-carrier-protein] synthase (n-C12:0) (EC 2.3.1.86), encoded by WP_026606004.1 or WP_026607299.1 or WP_026608262.1 or WP_051335674.1.
- 3-Oxododecanoyl-[acyl-carrier protein] + H+ + NADPH ⇌ (R)-3-Hydroxydodecanoyl-[acyl-carrier protein] + NADP+ in the cytosol. 3-oxoacyl-[acyl-carrier-protein] reductase (n-C12:0) (EC 2.3.1.86), encoded by WP_026606002.1 or WP_026606571.1 or WP_026608305.1 or WP_036255469.1.
- (R)-3-Hydroxydodecanoyl-[acyl-carrier protein] → H2O + Trans-Dodec-2-enoyl-[acyl-carrier protein] in the cytosol. 3-hydroxyacyl-[acyl-carrier-protein] dehydratase (n-C12:0) (EC 4.2.1.59), encoded by WP_026607601.1 or WP_026608263.1.
- H+ + NADH + Trans-Dodec-2-enoyl-[acyl-carrier protein] → Dodecanoyl-ACP (n-C12:0ACP) + NAD+ in the cytosol. Enoyl-[acyl-carrier-protein] reductase (NADH) (n-C12:0) (EC 2.3.1.-), encoded by WP_026606214.1 or WP_026606564.1 or WP_051335696.1.
- Dodecanoyl-ACP (n-C12:0ACP) + H+ + Malonyl-[acyl-carrier protein] → 3-Oxotetradecanoyl-[acyl-carrier protein] + Acyl carrier protein + CO2 in the cytosol. 3-oxoacyl-[acyl-carrier-protein] synthase (n-C14:0) (EC 2.3.1.86), encoded by WP_026606004.1 or WP_026607299.1 or WP_026608262.1 or WP_051335674.1.
- 3-Oxotetradecanoyl-[acyl-carrier protein] + H+ + NADPH ⇌ (R)-3-Hydroxytetradecanoyl-[acyl-carrier protein] + NADP+ in the cytosol. 3-oxoacyl-[acyl-carrier-protein] reductase (n-C14:0) (EC 2.3.1.86), encoded by WP_026606002.1 or WP_026606571.1 or WP_026608305.1 or WP_036255469.1.
- (R)-3-Hydroxytetradecanoyl-[acyl-carrier protein] → H2O + Trans-Tetradec-2-enoyl-[acyl-carrier protein] in the cytosol. 3-hydroxyacyl-[acyl-carrier-protein] dehydratase (n-C14:0) (EC 4.2.1.59), encoded by WP_026607601.1 or WP_026608263.1.
- H+ + NADH + Trans-Tetradec-2-enoyl-[acyl-carrier protein] → Myristoyl-ACP (n-C14:0ACP) + NAD+ in the cytosol. Enoyl-[acyl-carrier-protein] reductase (NADH) (n-C14:0) (EC 2.3.1.-), encoded by WP_026606214.1 or WP_026606564.1 or WP_051335696.1.
- H+ + Malonyl-[acyl-carrier protein] + Myristoyl-ACP (n-C14:0ACP) → 3-Oxohexadecanoyl-[acyl-carrier protein] + Acyl carrier protein + CO2 in the cytosol. 3-oxoacyl-[acyl-carrier-protein] synthase (n-C16:0) (EC 2.3.1.86), encoded by WP_026606004.1 or WP_026607299.1 or WP_026608262.1 or WP_051335674.1.
- 3-Oxohexadecanoyl-[acyl-carrier protein] + H+ + NADPH ⇌ R-3-hydroxypalmitoyl-[acyl-carrier protein] + NADP+ in the cytosol. 3-oxoacyl-[acyl-carrier-protein] reductase (n-C16:0) (EC 2.3.1.86), encoded by WP_026606002.1 or WP_026606571.1 or WP_026608305.1 or WP_036255469.1.
- R-3-hydroxypalmitoyl-[acyl-carrier protein] → H2O + Trans-Hexadec-2-enoyl-[acyl-carrier protein] in the cytosol. 3-hydroxyacyl-[acyl-carrier-protein] dehydratase (n-C16:0) (EC 4.2.1.59), encoded by WP_026607601.1 or WP_026608263.1.
- H+ + NADH + Trans-Hexadec-2-enoyl-[acyl-carrier protein] → NAD+ + Palmitoyl-ACP (n-C16:0ACP) in the cytosol. Enoyl-[acyl-carrier-protein] reductase (NADH) (n-C16:0) (EC 1.3.1.9), encoded by WP_026606214.1 or WP_026606564.1 or WP_051335696.1.
- H+ + Malonyl-[acyl-carrier protein] + Palmitoyl-ACP (n-C16:0ACP) → 3-Oxooctadecanoyl-[acyl-carrier protein] + Acyl carrier protein + CO2 in the cytosol. 3-oxoacyl-[acyl-carrier-protein] synthase (n-C18:0) (EC 2.3.1.41), encoded by WP_026606004.1 or WP_026607299.1 or WP_026608262.1 or WP_051335674.1.
- 3-Oxooctadecanoyl-[acyl-carrier protein] + H+ + NADPH ⇌ (R)-3-Hydroxyoctadecanoyl-[acyl-carrier protein] + NADP+ in the cytosol. 3-oxoacyl-[acyl-carrier-protein] reductase (n-C18:0) (EC 1.1.1.100), encoded by WP_026606002.1 or WP_026606571.1 or WP_026608305.1 or WP_036255469.1.
- (R)-3-Hydroxyoctadecanoyl-[acyl-carrier protein] → H2O + Trans-octadec-2-enoyl-[acyl-carrier protein] in the cytosol. 3-hydroxyacyl-[acyl-carrier-protein] dehydratase (n-C18:0) (EC 4.2.1.61), encoded by WP_026607601.1 or WP_026608263.1.
- H+ + NADH + Trans-octadec-2-enoyl-[acyl-carrier protein] → NAD+ + Octadecanoyl-ACP (n-C18:0ACP) in the cytosol. Enoyl-[acyl-carrier-protein] reductase (NADH) (n-C18:0) (EC 1.3.1.9), encoded by WP_026606214.1 or WP_026606564.1 or WP_051335696.1.
- H+ + NADPH + Trans-octadec-2-enoyl-[acyl-carrier protein] → NADP+ + Octadecanoyl-ACP (n-C18:0ACP) in the cytosol. Enoyl-[acyl-carrier-protein] reductase (NADPH) (n-C18:0) (EC 1.3.1.10), encoded by WP_026606214.1 or WP_051335696.1.
- Acyl carrier protein + ATP + Tetradecanoate (n-C14:0) → AMP + Myristoyl-ACP (n-C14:0ACP) + Diphosphate in the cytosol. Acyl-[acyl-carrier-protein] synthetase (n-C14:0) (EC 6.2.1.20), encoded by WP_026606145.1 or WP_026607120.1 or (WP_026606003.1 and WP_026607120.1).
- Acyl carrier protein + ATP + Tetradecenoate (n-C14:1) → AMP + Diphosphate + Cis-tetradec-7-enoyl-[acyl-carrier protein] (n-C14:1) in the cytosol. Acyl-[acyl-carrier-protein] synthetase  (n-C14:1) (EC 6.2.1.20), encoded by WP_026606145.1 or WP_026607120.1 or (WP_026606003.1 and WP_026607120.1).
- H+ + Malonyl-[acyl-carrier protein] + Cis-tetradec-7-enoyl-[acyl-carrier protein] (n-C14:1) → 3-oxo-cis-palm-9-eoyl-[acyl-carrier protein] + Acyl carrier protein + CO2 in the cytosol. 3-oxoacyl-[acyl-carrier-protein] synthase (n-C16:1) (EC 2.3.1.41), encoded by WP_026606004.1 or WP_026607299.1 or WP_026608262.1 or WP_051335674.1.
- 3-oxo-cis-palm-9-eoyl-[acyl-carrier protein] + H+ + NADPH → (R)-3-hydroxy-cis-palm-9-eoyl-[acyl-carrier protein] + NADP+ in the cytosol. 3-oxoacyl-[acyl-carrier-protein] reductase (n-C16:1) (EC 1.1.1.100), encoded by WP_026606002.1 or WP_026606571.1 or WP_026608305.1 or WP_036255469.1.
- (R)-3-hydroxy-cis-palm-9-eoyl-[acyl-carrier protein] → H2O + Trans-3-cis-9-palmitoleoyl-[acyl-carrier protein] in the cytosol. 3-hydroxyacyl-[acyl-carrier-protein] dehydratase (n-C16:1) (EC 4.2.1.61), encoded by WP_026607601.1 or WP_026608263.1.
- H+ + NADH + Trans-3-cis-9-palmitoleoyl-[acyl-carrier protein] → Cis-hexadec-9-enoyl-[acyl-carrier protein] (n-C16:1) + NAD+ in the cytosol. Enoyl-[acyl-carrier-protein] reductase (NADH) (n-C16:1) (EC 1.3.1.9), encoded by WP_026606214.1 or WP_026606564.1 or WP_051335696.1.
- H+ + Cis-hexadec-9-enoyl-[acyl-carrier protein] (n-C16:1) + Malonyl-[acyl-carrier protein] → 3-oxo-cis-vacc-11-enoyl-[acyl-carrier protein] + Acyl carrier protein + CO2 in the cytosol. 3-oxoacyl-[acyl-carrier-protein] synthase (n-C18:1) (EC 2.3.1.179), encoded by WP_026606004.1 or WP_026607299.1 or WP_026608262.1 or WP_051335674.1.
- 3-oxo-cis-vacc-11-enoyl-[acyl-carrier protein] + H+ + NADPH → (R)-3-hydroxy-cis-vacc-11-enoyl-[acyl-carrier protein] + NADP+ in the cytosol. 3-oxoacyl-[acyl-carrier-protein] reductase (n-C18:1) (EC 1.1.1.100), encoded by WP_026606002.1 or WP_026606571.1 or WP_026608305.1 or WP_036255469.1.
- (R)-3-hydroxy-cis-vacc-11-enoyl-[acyl-carrier protein] → H2O + Trans-3-cis-11-vacceoyl-[acyl-carrier protein] in the cytosol. 3-hydroxyacyl-[acyl-carrier-protein] dehydratase (n-C18:1) (EC 4.2.1.61), encoded by WP_026607601.1 or WP_026608263.1.
- H+ + NADH + Trans-3-cis-11-vacceoyl-[acyl-carrier protein] → NAD+ + Cis-octadec-11-enoyl-[acyl-carrier protein] (n-C18:1) in the cytosol. Enoyl-[acyl-carrier-protein] reductase (NADH) (n-C18:1) (EC 1.3.1.9), encoded by WP_026606214.1 or WP_026606564.1 or WP_051335696.1.
- H+ + NADPH + Trans-3-cis-11-vacceoyl-[acyl-carrier protein] → NADP+ + Cis-octadec-11-enoyl-[acyl-carrier protein] (n-C18:1) in the cytosol. Enoyl-[acyl-carrier-protein] reductase (NADPH) (n-C18:1) (EC 1.3.1.10), encoded by WP_026606214.1 or WP_051335696.1.
- Acyl carrier protein + ATP + Hexadecanoate (n-C16:0) → AMP + Palmitoyl-ACP (n-C16:0ACP) + Diphosphate in the cytosol. Acyl-[acyl-carrier-protein] synthetase  (n-C16:0) (EC 6.2.1.20), encoded by WP_026606145.1 or WP_026607120.1 or (WP_026606003.1 and WP_026607120.1).
- Acyl carrier protein + ATP + Hexadecenoate (n-C16:1) → AMP + Cis-hexadec-9-enoyl-[acyl-carrier protein] (n-C16:1) + Diphosphate in the cytosol. Acyl-[acyl-carrier-protein] synthetase  (n-C16:1), encoded by WP_026606145.1 or WP_026607120.1 or (WP_026606003.1 and WP_026607120.1).
- Acyl carrier protein + ATP + Octadecenoate (n-C18:1) → AMP + Cis-octadec-11-enoyl-[acyl-carrier protein] (n-C18:1) + Diphosphate in the cytosol. Acyl-[acyl-carrier-protein] synthetase  (n-C18:1), encoded by WP_026606145.1 or WP_026607120.1 or (WP_026606003.1 and WP_026607120.1).
- Acyl carrier protein + ATP + Octadecanoate (n-C18:0) → AMP + Octadecanoyl-ACP (n-C18:0ACP) + Diphosphate in the cytosol. Acyl-[acyl-carrier-protein] synthetase  (n-C18:0) (EC 6.2.1.20), encoded by WP_026606145.1 or (WP_026606003.1 and WP_026607120.1).
- Acyl carrier protein + ATP + Dodecanoate (n-C12:0) → AMP + Dodecanoyl-ACP (n-C12:0ACP) + Diphosphate in the cytosol. Acyl-[acyl-carrier-protein] synthetase  (n-C12:0) (EC 6.2.1.), encoded by WP_026606145.1 or (WP_026606003.1 and WP_026607120.1).
- Acyl carrier protein + ATP + Decanoate (n-C10:0) → AMP + Decanoyl-ACP (n-C10:0ACP) + Diphosphate in the cytosol. Acyl-[acyl-carrier-protein] synthetase  (n-C10:0) (EC 6.2.1.20), encoded by WP_026606145.1 or (WP_026606003.1 and WP_026607120.1).
- Acyl carrier protein + ATP + Octanoate (n-C8:0) → AMP + Octanoyl-ACP (n-C8:0ACP) + Diphosphate in the cytosol. Acyl-[acyl-carrier-protein] synthetase  (n-C8:0) (EC 6.2.1.), encoded by WP_026606145.1 or (WP_026606003.1 and WP_026607120.1).
- H+ + NADPH + Trans-3-cis-9-palmitoleoyl-[acyl-carrier protein] → Cis-hexadec-9-enoyl-[acyl-carrier protein] (n-C16:1) + NADP+ in the cytosol. Enoyl-[acyl-carrier-protein] reductase (NADPH) (n-C16:1) (EC 1.3.1.10), encoded by WP_026606214.1 or WP_051335696.1.
- H+ + NADPH + Trans-Hexadec-2-enoyl-[acyl-carrier protein] → NADP+ + Palmitoyl-ACP (n-C16:0ACP) in the cytosol. Enoyl-[acyl-carrier-protein] reductase (NADPH) (n-C16:0) (EC 1.3.1.10), encoded by WP_026606214.1 or WP_051335696.1.
- H+ + NADPH + Trans-Tetradec-2-enoyl-[acyl-carrier protein] → Myristoyl-ACP (n-C14:0ACP) + NADP+ in the cytosol. Enoyl-[acyl-carrier-protein] reductase (NADPH) (n-C14:0) (EC 2.3.1.86), encoded by WP_026606214.1 or WP_051335696.1.
- H+ + NADPH + Trans-Dodec-2-enoyl-[acyl-carrier protein] → Dodecanoyl-ACP (n-C12:0ACP) + NADP+ in the cytosol. Enoyl-[acyl-carrier-protein] reductase (NADPH) (n-C12:0) (EC 2.3.1.86), encoded by WP_026606214.1 or WP_051335696.1.
- H+ + NADPH + Trans-Dec-2-enoyl-[acyl-carrier protein] → Decanoyl-ACP (n-C10:0ACP) + NADP+ in the cytosol. Enoyl-[acyl-carrier-protein] reductase (NADPH) (n-C10:0) (EC 2.3.1.86), encoded by WP_026606214.1 or WP_051335696.1.
- Trans-Dec-2-enoyl-[acyl-carrier protein] ⇌ Cis-dec-3-enoyl-[acyl-carrier protein] (n-C10:1) in the cytosol. Trans-2-decenoyl-ACP isomerase, encoded by WP_026607601.1 or WP_026608263.1.
- Cis-dec-3-enoyl-[acyl-carrier protein] (n-C10:1) + H+ + Malonyl-[acyl-carrier protein] → 3-oxo-cis-dodec-5-enoyl-[acyl-carrier protein] + Acyl carrier protein + CO2 in the cytosol. 3-oxoacyl-[acyl-carrier-protein] synthase (n-C12:1) (EC 2.3.1.41), encoded by WP_026606004.1 or WP_026607299.1 or WP_026608262.1 or WP_051335674.1.
- 3-oxo-cis-dodec-5-enoyl-[acyl-carrier protein] + H+ + NADPH → (R)-3-hydroxy-cis-dodec-5-enoyl-[acyl-carrier protein] + NADP+ in the cytosol. 3-oxoacyl-[acyl-carrier-protein] reductase (n-C12:1) (EC 1.1.1.100), encoded by WP_026606002.1 or WP_026606571.1 or WP_026608305.1 or WP_036255469.1.
- (R)-3-hydroxy-cis-dodec-5-enoyl-[acyl-carrier protein] → H2O + Trans-3-cis-5-dodecenoyl-[acyl-carrier protein] in the cytosol. 3-hydroxyacyl-[acyl-carrier-protein] dehydratase (n-C12:1) (EC 4.2.1.61), encoded by WP_026607601.1 or WP_026608263.1.
- H+ + NADH + Trans-3-cis-5-dodecenoyl-[acyl-carrier protein] → Cis-dodec-5-enoyl-[acyl-carrier protein] (n-C12:1) + NAD+ in the cytosol. Enoyl-[acyl-carrier-protein] reductase (NADH) (n-C12:1) (EC 1.3.1.9), encoded by WP_026606214.1 or WP_026606564.1 or WP_051335696.1.
- Cis-dodec-5-enoyl-[acyl-carrier protein] (n-C12:1) + H+ + Malonyl-[acyl-carrier protein] → 3-oxo-cis-myristol-7-eoyl-[acyl-carrier protein] + Acyl carrier protein + CO2 in the cytosol. 3-oxoacyl-[acyl-carrier-protein] synthase (n-C14:1) (EC 2.3.1.41), encoded by WP_026606004.1 or WP_026607299.1 or WP_026608262.1 or WP_051335674.1.
- 3-oxo-cis-myristol-7-eoyl-[acyl-carrier protein] + H+ + NADPH → (R)-3-hydroxy-cis-myristol-7-eoyl-[acyl-carrier protein] + NADP+ in the cytosol. 3-oxoacyl-[acyl-carrier-protein] reductase (n-C14:1) (EC 1.1.1.100), encoded by WP_026606002.1 or WP_026606571.1 or WP_026608305.1 or WP_036255469.1.
- (R)-3-hydroxy-cis-myristol-7-eoyl-[acyl-carrier protein] → H2O + Trans-3-cis-7-myristoleoyl-[acyl-carrier protein] in the cytosol. 3-hydroxyacyl-[acyl-carrier-protein] dehydratase (n-C14:1) (EC 4.2.1.61), encoded by WP_026607601.1 or WP_026608263.1.
- H+ + NADH + Trans-3-cis-7-myristoleoyl-[acyl-carrier protein] → NAD+ + Cis-tetradec-7-enoyl-[acyl-carrier protein] (n-C14:1) in the cytosol. Enoyl-[acyl-carrier-protein] reductase (NADH) (n-C14:1) (EC 1.3.1.9), encoded by WP_026606214.1 or WP_026606564.1 or WP_051335696.1.
- H+ + NADPH + Trans-3-cis-7-myristoleoyl-[acyl-carrier protein] → NADP+ + Cis-tetradec-7-enoyl-[acyl-carrier protein] (n-C14:1) in the cytosol. Enoyl-[acyl-carrier-protein] reductase (NADPH) (n-C14:1) (EC 1.3.1.10), encoded by WP_026606214.1 or WP_051335696.1.
- H+ + NADPH + Trans-3-cis-5-dodecenoyl-[acyl-carrier protein] → Cis-dodec-5-enoyl-[acyl-carrier protein] (n-C12:1) + NADP+ in the cytosol. Enoyl-[acyl-carrier-protein] reductase (NADPH) (n-C12:1) (EC 1.3.1.10), encoded by WP_026606214.1 or WP_051335696.1.
- H+ + NADPH + Trans-Oct-2-enoyl-[acyl-carrier protein] → NADP+ + Octanoyl-ACP (n-C8:0ACP) in the cytosol. Enoyl-[acyl-carrier-protein] reductase (NADPH) (n-C8:0) (EC 2.3.1.86), encoded by WP_026606214.1 or WP_051335696.1.
- H+ + NADPH + Trans-Hex-2-enoyl-[acyl-carrier protein] → Hexanoyl-ACP (n-C6:0ACP) + NADP+ in the cytosol. Enoyl-[acyl-carrier-protein] reductase (NADPH) (n-C6:0) (EC 2.3.1.86), encoded by WP_026606214.1 or WP_051335696.1.
- But-2-enoyl-[acyl-carrier protein] + H+ + NADPH → Butyryl-ACP (n-C4:0ACP) + NADP+ in the cytosol. Enoyl-[acyl-carrier-protein] reductase (NADPH) (n-C4:0) (EC 2.3.1.86), encoded by WP_026606214.1 or WP_051335696.1.
- 2 D-Alanine + ATP ⇌ ADP + D-Alanyl-D-alanine + H+ + Phosphate in the cytosol. D-alanine-D-alanine ligase (reversible) (EC 6.3.2.4), encoded by WP_026607075.1.
- D-Alanyl-D-alanine + ATP + UDP-N-acetylmuramoyl-L-alanyl-D-gamma-glutamyl-meso-2,6-diaminopimelate → ADP + H+ + Phosphate + UDP-N-acetylmuramoyl-L-alanyl-D-glutamyl-meso-2,6-diaminopimeloyl-D-alanyl-D-alanine in the cytosol. UDP-N-acetylmuramoyl-L-alanyl-D-glutamyl-meso-2,6-diaminopimeloyl-D-alanyl-D-alanine synthetase (EC 6.3.2.10), encoded by WP_026607083.1.
- Undecaprenyl phosphate + UDP-N-acetylmuramoyl-L-alanyl-D-glutamyl-meso-2,6-diaminopimeloyl-D-alanyl-D-alanine → Undecaprenyl-diphospho-N-acetylmuramoyl-L-alanyl-D-glutamyl-meso-2,6-diaminopimeloyl-D-alanyl-D-alanine + UMP in the cytosol. Phospho-N-acetylmuramoyl-pentapeptide-transferase (meso-2,6-diaminopimelate) (EC 2.7.8.13), encoded by WP_026607082.1.
- UDP-N-acetyl-D-glucosamine + Undecaprenyl-diphospho-N-acetylmuramoyl-L-alanyl-D-glutamyl-meso-2,6-diaminopimeloyl-D-alanyl-D-alanine → H+ + Undecaprenyl-diphospho-N-acetylmuramoyl-(N-acetylglucosamine)-L-ala-D-glu-meso-2,6-diaminopimeloyl-D-ala-D-ala + UDP in the cytosol. UDP-N-acetylglucosamine-N-acetylmuramyl-(pentapeptide)pyrophosphoryl-undecaprenol N-acetylglucosamine transferase (EC 2.4.1.227), encoded by WP_026607078.1.
- Ethanolamine → Acetaldehyde + Ammonium in the cytosol. Ethanolamine ammonia-lyase (EC 4.3.1.7), no gene assigned.
- ATP [cytosol] + CoA [cytosol] + Decanoate (n-C10:0) [periplasm] + H+ [periplasm] → AMP [cytosol] + Decanoyl-CoA (n-C10:0CoA) [cytosol] + H+ [cytosol] + Diphosphate [cytosol]. Fatty-acid-CoA ligase (decanoate transport via vectoral Co-A coupling), encoded by WP_084143931.1.
- Decanoyl-CoA (n-C10:0CoA) + H2O → CoA + Decanoate (n-C10:0) + H+ in the cytosol. Fatty-acid-CoA thioesterase (decanoate) (EC 3.1.2.2), encoded by WP_026607865.1.
- ATP [cytosol] + CoA [cytosol] + Dodecanoate (n-C12:0) [periplasm] + H+ [periplasm] → AMP [cytosol] + Dodecanoyl-CoA (n-C12:0CoA) [cytosol] + H+ [cytosol] + Diphosphate [cytosol]. Fatty-acid-CoA ligase (dodecanoate transport via vectoral Co-A coupling), encoded by WP_084143931.1.
- Dodecanoyl-CoA (n-C12:0CoA) + H2O → CoA + Dodecanoate (n-C12:0) + H+ in the cytosol. Fatty-acid-CoA thioesterase (dodecanoate) (EC 3.1.2.2), encoded by WP_026607865.1.
- ATP [cytosol] + CoA [cytosol] + H+ [periplasm] + Tetradecanoate (n-C14:0) [periplasm] → AMP [cytosol] + H+ [cytosol] + Diphosphate [cytosol] + Tetradecanoyl-CoA (n-C14:0CoA) [cytosol]. Fatty-acid-CoA ligase (tetradecanoate transport via vectoral Co-A coupling), encoded by WP_084143931.1.
- H2O + Tetradecanoyl-CoA (n-C14:0CoA) → CoA + H+ + Tetradecanoate (n-C14:0) in the cytosol. Fatty-acid-CoA thioesterase (tetradecanoate) (EC 3.1.2.2), encoded by WP_026606568.1 or WP_026607865.1.
- ATP [cytosol] + CoA [cytosol] + H+ [periplasm] + Tetradecenoate (n-C14:1) [periplasm] → AMP [cytosol] + H+ [cytosol] + Diphosphate [cytosol] + Tetradecenoyl-CoA (n-C14:1CoA) [cytosol]. Fatty-acid-CoA ligase (tetradecenoate transport via vectoral Co-A coupling), encoded by WP_084143931.1.
- H2O + Tetradecenoyl-CoA (n-C14:1CoA) → CoA + H+ + Tetradecenoate (n-C14:1) in the cytosol. Fatty-acid-CoA thioesterase (tetradecenoate), encoded by WP_026607865.1.
- ATP [cytosol] + CoA [cytosol] + H+ [periplasm] + Hexadecanoate (n-C16:0) [periplasm] → AMP [cytosol] + H+ [cytosol] + Palmitoyl-CoA (n-C16:0CoA) [cytosol] + Diphosphate [cytosol]. Fatty-acid-CoA ligase (hexadecanoate transport via vectoral Co-A coupling), encoded by WP_084143931.1.
- H2O + Palmitoyl-CoA (n-C16:0CoA) → CoA + H+ + Hexadecanoate (n-C16:0) in the cytosol. Fatty-acid-CoA thioesterase (hexadecanoate) (EC 3.1.2.22), encoded by WP_026606568.1 or WP_026607865.1.
- ATP [cytosol] + CoA [cytosol] + H+ [periplasm] + Hexadecenoate (n-C16:1) [periplasm] → AMP [cytosol] + H+ [cytosol] + Hexadecenoyl-CoA (n-C16:1CoA) [cytosol] + Diphosphate [cytosol]. Fatty-acid-CoA ligase (hexadecenoate transport via vectoral Co-A coupling), encoded by WP_084143931.1.
- H2O + Hexadecenoyl-CoA (n-C16:1CoA) → CoA + H+ + Hexadecenoate (n-C16:1) in the cytosol. Fatty-acid-CoA thioesterase (hexadecenoate), encoded by WP_026606568.1 or WP_026607865.1.
- ATP [cytosol] + CoA [cytosol] + H+ [periplasm] + Octadecanoate (n-C18:0) [periplasm] → AMP [cytosol] + H+ [cytosol] + Diphosphate [cytosol] + Stearoyl-CoA (n-C18:0CoA) [cytosol]. Fatty-acid-CoA ligase (octadecanoate transport via vectoral Co-A coupling), encoded by WP_084143931.1.
- H2O + Stearoyl-CoA (n-C18:0CoA) → CoA + H+ + Octadecanoate (n-C18:0) in the cytosol. Fatty-acid-CoA thioesterase (octadecanoate) (EC 3.1.2.2), encoded by WP_026607865.1.
- ATP [cytosol] + CoA [cytosol] + H+ [periplasm] + Octadecenoate (n-C18:1) [periplasm] → AMP [cytosol] + H+ [cytosol] + Octadecenoyl-CoA (n-C18:1CoA) [cytosol] + Diphosphate [cytosol]. Fatty-acid-CoA ligase (octadecenoate transport via vectoral Co-A coupling), encoded by WP_084143931.1.
- H2O + Octadecenoyl-CoA (n-C18:1CoA) → CoA + H+ + Octadecenoate (n-C18:1) in the cytosol. Fatty-acid-CoA thioesterase (octadecenoate), encoded by WP_026607865.1.
- ATP [cytosol] + CoA [cytosol] + H+ [periplasm] + Hexanoate (n-C6:0) [periplasm] → AMP [cytosol] + H+ [cytosol] + Hexanoyl-CoA (n-C6:0CoA) [cytosol] + Diphosphate [cytosol]. Fatty-acid-CoA ligase (hexanoate transport via vectoral Co-A coupling), encoded by WP_084143931.1.
- H2O + Hexanoyl-CoA (n-C6:0CoA) → CoA + H+ + Hexanoate (n-C6:0) in the cytosol. Fatty-acid-CoA thioesterase (hexanoate), encoded by WP_026607865.1.
- ATP [cytosol] + CoA [cytosol] + H+ [periplasm] + Octanoate (n-C8:0) [periplasm] → AMP [cytosol] + H+ [cytosol] + Octanoyl-CoA (n-C8:0CoA) [cytosol] + Diphosphate [cytosol]. Fatty-acid-CoA ligase (octanoate transport via vectoral Co-A coupling), encoded by WP_084143931.1.
- H2O + Octanoyl-CoA (n-C8:0CoA) → CoA + H+ + Octanoate (n-C8:0) in the cytosol. Fatty-acid-CoA thioesterase (octanoate), encoded by WP_026607865.1.
- Acetyl-CoA + D-Glucosamine 1-phosphate → N-Acetyl-D-glucosamine 1-phosphate + CoA + H+ in the cytosol. Glucosamine-1-phosphate N-acetyltransferase (EC 2.3.1.157), encoded by WP_051335378.1.
- N-Acetyl-D-glucosamine 1-phosphate + H+ + UTP → Diphosphate + UDP-N-acetyl-D-glucosamine in the cytosol. UDP-N-acetylglucosamine diphosphorylase (EC 2.7.7.23), encoded by WP_051335378.1.
- Phosphoenolpyruvate + UDP-N-acetyl-D-glucosamine → Phosphate + UDP-N-acetyl-3-O-(1-carboxyvinyl)-D-glucosamine in the cytosol. UDP-N-acetylglucosamine 1-carboxyvinyltransferase (EC 2.5.1.7), encoded by WP_026606726.1.
- H+ + NADPH + UDP-N-acetyl-3-O-(1-carboxyvinyl)-D-glucosamine → NADP+ + UDP-N-acetylmuramate in the cytosol. UDP-N-acetylenolpyruvoylglucosamine reductase (EC 1.3.1.98), encoded by WP_084143583.1.
- L-Alanine + ATP + UDP-N-acetylmuramate → ADP + H+ + Phosphate + UDP-N-acetylmuramoyl-L-alanine in the cytosol. UDP-N-acetylmuramoyl-L-alanine synthetase (EC 6.3.2.8), encoded by WP_026607077.1.
- ATP + D-Glutamate + UDP-N-acetylmuramoyl-L-alanine → ADP + H+ + Phosphate + UDP-N-acetylmuramoyl-L-alanyl-D-glutamate in the cytosol. UDP-N-acetylmuramoyl-L-alanyl-D-glutamate synthetase (EC 6.3.2.9), encoded by WP_026607081.1.
- Meso-2,6-Diaminoheptanedioate + ATP + UDP-N-acetylmuramoyl-L-alanyl-D-glutamate → ADP + H+ + Phosphate + UDP-N-acetylmuramoyl-L-alanyl-D-gamma-glutamyl-meso-2,6-diaminopimelate in the cytosol. UDP-N-acetylmuramoyl-L-alanyl-D-glutamyl-meso-2,6-diaminopimelate synthetase (EC 6.3.2.13), encoded by WP_026607084.1.
- CTP + D-Glucose 1-phosphate + H+ ⇌ Diphosphate + CDP-glucose in the cytosol. Alpha-D-glucose cytidylyltransferase (EC 2.7.7.33), no gene assigned.
- CDP-glucose → H2O + CDP-4-dehydro-6-deoxy-D-glucose in the cytosol. CDP glucose 4 6 dehydratase (EC 4.2.1.45), no gene assigned.
- H+ + NADH + CDP-4-dehydro-6-deoxy-D-glucose → H2O + NAD+ + CDP-4-dehydro-3-6-dideoxy-D-glucose in the cytosol. CDP 4 dehydro 6 deoxyglucose reductase, no gene assigned.
- H+ + NADH + CDP-4-dehydro-3-6-dideoxy-D-glucose → NAD+ + CDP-abequose in the cytosol. CDP abequose synthase, no gene assigned.
- DTTP + D-Glucose 1-phosphate + H+ → DTDPglucose + Diphosphate in the cytosol. Glucose-1-phosphate thymidylyltransferase (EC 2.7.7.24), encoded by WP_026606561.1.
- DTDPglucose → DTDP-4-dehydro-6-deoxy-D-glucose + H2O in the cytosol. DTDPglucose 4,6-dehydratase (EC 4.2.1.46), encoded by WP_026606731.1 or WP_051335450.1.
- DTDP-4-dehydro-6-deoxy-D-glucose → DTDP-4-dehydro-6-deoxy-L-mannose in the cytosol. DTDP-4-dehydrorhamnose 3,5-epimerase (EC 5.1.3.13), no gene assigned.
- DTDP-4-dehydro-6-deoxy-L-mannose + H+ + NADPH → DTDP-L-rhamnose + NADP+ in the cytosol. DTDP-4-dehydrorhamnose reductase (EC 1.1.1.133), no gene assigned.
- D-Glucose 1-phosphate + H+ + UTP → Diphosphate + UDPglucose in the cytosol. UTP-glucose-1-phosphate uridylyltransferase (irreversible) (EC 2.7.7.9), encoded by WP_026607733.1.
- H2O + 2 NAD+ + UDPglucose → 3 H+ + 2 NADH + UDP-D-glucuronate in the cytosol. UDPglucose 6-dehydrogenase (EC 1.1.1.22), encoded by WP_026607538.1.
- D-Fructose 6-phosphate + L-Glutamine → D-Glucosamine 6-phosphate + L-Glutamate in the cytosol. Glutamine-fructose-6-phosphate transaminase (EC 2.6.1.16), encoded by WP_026606116.1.
- D-Glucosamine 1-phosphate ⇌ D-Glucosamine 6-phosphate in the cytosol. Phosphoglucosamine mutase (EC 5.4.2.10), encoded by WP_026606501.1.
- D-Glutamate ⇌ L-Glutamate in the cytosol. Glutamate racemase (EC 5.1.1.3), encoded by WP_026606434.1.
- H2O + Two disacharide linked murein units, pentapeptide crosslinked tetrapeptide (A2pm->D-ala) (middle of chain) → D-Alanine + Two disacharide linked murein units, tetrapeptide corsslinked tetrapeptide (A2pm->D-ala) (middle of chain) in the extracellular space. Murein D,D-carboxypeptidase (murein5px4p) (periplasm) (EC 3.4.16.4), encoded by WP_026606068.1.
- H2O + Three disacharide linked murein units (pentapeptide crosslinked tetrapeptide (A2pm->D-ala) tetrapeptide corsslinked tetrapeptide (A2pm->D-ala)) (middle of chain) → D-Alanine + Three disacharide linked murein units (tetrapeptide crosslinked tetrapeptide (A2pm->D-ala) & tetrapeptide corsslinked tetrapeptide (A2pm->D-ala)) (middle of chain) in the extracellular space. Murein D,D-carboxypeptidase (murein5px4px4p) (periplasm) (EC 3.4.16.4), encoded by WP_026606068.1.
- H2O + Two linked disacharide pentapeptide murein units (uncrosslinked, middle of chain) → D-Alanine + Two linked disacharide pentapeptide and tetrapeptide murein units (uncrosslinked, middle of chain) in the extracellular space. Murein D,D-carboxypeptidase (murein5p5p) (periplasm) (EC 3.4.16.4), encoded by WP_026606068.1.
- H2O + Two linked disacharide pentapeptide and tetrapeptide murein units (uncrosslinked, middle of chain) → D-Alanine + Two linked disacharide tetrapeptide murein units (uncrosslinked, middle of chain) in the extracellular space. Murein D,D-carboxypeptidase (murein5p4p) (periplasm) (EC 3.4.16.4), encoded by WP_026606068.1.
- H2O + Two linked disacharide pentapeptide and tripeptide murein units (uncrosslinked, middle of chain) → D-Alanine + Two linked disacharide tetrapeptide and tripeptide murein units (uncrosslinked, middle of chain) in the extracellular space. Murein D,D-carboxypeptidase (murein5p3p) (periplasm) (EC 3.4.16.4), encoded by WP_026606068.1.
- H2O + 1D-myo-Inositol 1-phosphate → Myo-Inositol + Phosphate in the cytosol. Myo-inositol 1-phosphatase (EC 3.1.3.25), encoded by WP_026607886.1 or WP_026608218.1.
- Acetyl-CoA + Undecaprenyl diphosphate galactose-rhamnose-mannose-abequose → CoA + Undecaprenyl diphosphate galactose-rhamnose-mannose-abequose-acetyl in the cytosol. O-antigen Acetyl-Transferase, no gene assigned.
- H2O + Undecaprenyl diphosphate → H+ + Phosphate + Undecaprenyl phosphate in the cytosol. Undecaprenyl-diphosphatase, encoded by WP_026606457.1.
- GDP-D-mannose + H2O → GMP + 2 H+ + D-Mannose 1-phosphate in the cytosol. GDP-mannose phyrophosphatase (EC 3.6.1.21), encoded by WP_026608092.1.
- GDP + H+ + D-Mannose 1-phosphate → GDP-D-mannose + Phosphate in the cytosol. Mannose-1-phosphate guanylyltransferase (GDP) (EC 2.7.7.22), encoded by WP_026607407.1.